# Carbohydrate metabolism > oxidative pentose phosphate pathway > non-oxidative phase > transaldolase

Organism: Cardamine hirsuta
Source: MapMan bin assignment (PLAZA 5.0)

Genes assigned to this bin (1):
- CARHR200010

Identifier: 3.9.2.4
Parent bin: Carbohydrate metabolism > oxidative pentose phosphate pathway > non-oxidative phase
